KDO(2)-lipid A biosynthesis in Acinetobacter bouvetii DSM 14964 = CIP 107468

Class: Glycolipid biosynthesis. Proteins placed by automatic annotation (unreviewed entries).

Sub-pathway: KDO(2)-lipid A from CMP-3-deoxy-D-manno-octulosonate and lipid IV(A)
Step 3 of 4: Kdo2-lipid IVA acyltransferase (EC 2.3.1.241). Genes: lpxL (F941_00415, N9CEU3)
  an alpha-Kdo-(2->4)-alpha-Kdo-(2->6)-lipid IVA + a fatty acyl-[ACP] = an alpha-Kdo-(2->4)-alpha-Kdo-(2->6)-(acyl)-lipid IVA + holo-[ACP] [RHEA:69396]

Not placed at a step:
Other members. Genes: acpP (F941_02489, N9DHH0)
